UMP biosynthesis via de novo pathway in Arenibacter echinorum

Class: Pyrimidine metabolism. Proteins placed by automatic annotation (unreviewed entries).

Sub-pathway: (S)-dihydroorotate from bicarbonate
Step 1 of 3: carbamoyl-phosphate synthase (glutamine-hydrolyzing) (EC 6.3.5.5); glutaminase (EC 3.5.1.2). Genes: carA (LV92_02832, A0A327QZN7)
  hydrogencarbonate + L-glutamine + 2 ATP + H2O = carbamoyl phosphate + L-glutamate + 2 ADP + phosphate + 2 H(+) [RHEA:18633]
  L-glutamine + H2O = L-glutamate + NH4(+) [RHEA:15889]
Step 2 of 3: aspartate carbamoyltransferase (EC 2.1.3.2). Genes: pyrB (LV92_00370, A0A327RI43)
  carbamoyl phosphate + L-aspartate = N-carbamoyl-L-aspartate + phosphate + H(+) [RHEA:20013]

Sub-pathway: orotate from (S)-dihydroorotate (quinone route)
Step 1 of 1: dihydroorotate dehydrogenase (quinone) (EC 1.3.5.2). Genes: pyrD (LV92_03442, A0A327QZX0)
  (S)-dihydroorotate + a quinone = orotate + a quinol [RHEA:30187]

Sub-pathway: UMP from orotate
Step 1 of 2: orotate phosphoribosyltransferase (EC 2.4.2.10). Genes: pyrE (LV92_04093, A0A327QWX0)
  orotidine 5'-phosphate + diphosphate = orotate + 5-phospho-alpha-D-ribose 1-diphosphate [RHEA:10380]
Step 2 of 2: orotidine-5'-phosphate decarboxylase (EC 4.1.1.23). Genes: LV92_03865 (A0A327QSG1)
  orotidine 5'-phosphate + H(+) = UMP + CO2 [RHEA:11596]
